A KEGG organism pathway
Organism: Myotis daubentonii (Daubenton's bat) (Eukaryotes > Animals > Mammals > Chiroptera)
The steps and any description are KEGG's general ones. This genome's genes are matched to them by orthology.

Interactions and regulation (reference wiring, genes placed by orthology)
* Cholic acid/Chenodeoxycholate/Taurocholate binds NR1H4.
* NR1H4 binds RXRA.
* NR1H4 induces expression of NR0B2, ABCB11 and ABCC2.
* NR0B2 represses expression of CYP7A1, SLCO1A2/132227358 [SLCO1B] and SLC10A1.
* NR1H4 induces expression of ABCB4 and the complex of SLC51A + SLC51B.
* SCT activates SCTR.
* SCTR activates 132239194 [GNAS]/132239196 [GNAS]/132240130 [GNAS].
* 132239194 [GNAS]/132239196 [GNAS]/132240130 [GNAS] activates ADCY1 group (ADCY1, ADCY2, ADCY3, ADCY4, ADCY5, ADCY6, ADCY7, ADCY8, ADCY9).
* ADCY1 group activates 3',5'-Cyclic AMP.
* 3',5'-Cyclic AMP activates PRKACB/PRKACA.
* PRKACB/PRKACA activates CFTR.

Genes
* HMGCR (132233518): hydroxymethylglutaryl-CoA reductase (NADPH) [K00021; EC 1.1.1.34]
* CYP7A1 (132220166): cholesterol 7alpha-monooxygenase [K00489; EC 1.14.14.23]
* 132218348: UDP-glucuronosyltransferase 2A1 isoform X1 [K00699; EC 2.4.1.17]
* 132218369: UDP-glucuronosyltransferase 2B31-like [K00699; EC 2.4.1.17]
* 132218379: UDP-glucuronosyltransferase 2B31-like isoform X1 [K00699; EC 2.4.1.17]
* 132218386: UDP-glucuronosyltransferase 2B31-like isoform X1 [K00699; EC 2.4.1.17]
* 132218402: UDP-glucuronosyltransferase 2B31-like [K00699; EC 2.4.1.17]
* 132218448: UDP-glucuronosyltransferase 2B31-like isoform X1 [K00699; EC 2.4.1.17]
* 132218478: UDP-glucuronosyltransferase 2A1-like isoform X1 [K00699; EC 2.4.1.17]
* 132218507: UDP-glucuronosyltransferase 2A3-like [K00699; EC 2.4.1.17]
* 132218514: UDP-glucuronosyltransferase 2B31-like isoform X1 [K00699; EC 2.4.1.17]
* 132238369: UDP-glucuronosyltransferase 1A10-like [K00699; EC 2.4.1.17]
* 132238370: UDP-glucuronosyltransferase 1-6-like [K00699; EC 2.4.1.17]
* UGT1A1 (132238374): UDP-glucuronosyltransferase 1A1 isoform X1 [K00699; EC 2.4.1.17]
* EPHX1 (132222379): microsomal epoxide hydrolase [K01253; EC 3.3.2.9]
* FXYD2 (132240508): sodium/potassium-transporting ATPase subunit gamma (FXYD domain-containing ion transport regulator 2) [K01538]
* ATP1A3 (132216815): sodium/potassium-transporting ATPase subunit alpha [K01539; EC 7.2.2.13]
* ATP1A1 (132220335): sodium/potassium-transporting ATPase subunit alpha [K01539; EC 7.2.2.13]
* ATP1A2 (132220618): sodium/potassium-transporting ATPase subunit alpha [K01539; EC 7.2.2.13]
* 132220619: sodium/potassium-transporting ATPase subunit alpha [K01539; EC 7.2.2.13]
* ATP1B3 (132215480): sodium/potassium-transporting ATPase subunit beta [K01540]
* ATP1B2 (132218059): sodium/potassium-transporting ATPase subunit beta [K01540]
* ATP1B1 (132220708): sodium/potassium-transporting ATPase subunit beta [K01540]
* ATP1B4 (132224182): sodium/potassium-transporting ATPase subunit beta [K01540]
* SLCO1A2 (132227359): solute carrier organic anion transporter family, member 1A [K03460]
* PRKACB (132230901): cAMP-dependent protein kinase catalytic subunit beta isoform X1 [K04345; EC 2.7.11.11]
* PRKACA (132234959): cAMP-dependent protein kinase catalytic subunit alpha [K04345; EC 2.7.11.11]
* SCTR (132238709): secretin receptor [K04588]
* 132239194: guanine nucleotide-binding protein G(s) subunit alpha [K04632]
* 132239196: guanine nucleotide-binding protein G(s) subunit alpha [K04632]
* 132240130: guanine nucleotide-binding protein G(s) subunit alpha [K04632]
* KCNN2 (132233348): potassium intermediate/small conductance calcium-activated channel subfamily N member 2 [K04943]
* CFTR (132242677): cystic fibrosis transmembrane conductance regulator [K05031; EC 5.6.1.6]
* 132227358: solute carrier organic anion transporter family, member 1B [K05043]
* SCT (132241841): secretin [K05263]
* ABCB1 (132242907): ATP-binding cassette, subfamily B (MDR/TAP), member 1 [K05658; EC 7.6.2.2]
* ABCB4 (132242902): ATP-binding cassette, subfamily B (MDR/TAP), member 4 [K05659; EC 7.6.2.2]
* ABCB11 (132238565): ATP-binding cassette, subfamily B (MDR/TAP), member 11 [K05664]
* ABCC2 (132214225): ATP-binding cassette, subfamily C (CFTR/MRP), member 2 [K05666]
* ABCC3 (132218818): ATP-binding cassette, subfamily C (CFTR/MRP), member 3 [K05667]
* ABCC4 (132228488): ATP-binding cassette, subfamily C (CFTR/MRP), member 4 [K05673]
* ABCG5 (132213416): ATP-binding cassette, subfamily G (WHITE), member 5 (sterolin 1) [K05683]
* ABCG8 (132213415): ATP-binding cassette, subfamily G (WHITE), member 8 (sterolin 2) [K05684]
* SLC9A1 (132231467): solute carrier family 9 (sodium/hydrogen exchanger), member 1 [K05742]
* SLC2A1 (132231166): solute carrier family 2, facilitated glucose transporter member 1 isoform X1 [K07299]
* ADCY1 (132211234): adenylate cyclase type 1 [K08041; EC 4.6.1.1]
* ADCY2 (132233655): adenylate cyclase type 2 isoform X1 [K08042; EC 4.6.1.1]
* ADCY3 (132213586): adenylate cyclase type 3 isoform X1 [K08043; EC 4.6.1.1]
* ADCY4 (132241024): adenylate cyclase type 4 isoform X1 [K08044; EC 4.6.1.1]
* ADCY5 (132230329): adenylate cyclase type 5 [K08045; EC 4.6.1.1]
* ADCY6 (132227516): adenylate cyclase type 6 isoform X1 [K08046; EC 4.6.1.1]
* ADCY7 (132217592): adenylate cyclase type 7 isoform X1 [K08047; EC 4.6.1.1]
* ADCY8 (132219755): adenylate cyclase type 8 isoform X1 [K08048; EC 4.6.1.1]
* ADCY9 (132233026): adenylate cyclase type 9 isoform X1 [K08049; EC 4.6.1.1]
* SLC22A7 (132237298): MFS transporter, OCT family, solute carrier family 22 (organic anion transporter), member 7 [K08204]
* SLC22A8 (132241497): MFS transporter, OCT family, solute carrier family 22 (organic anion transporter), member 8 [K08205]
* RXRA (132212548): retinoid X receptor alpha [K08524]
* NR1H4 (132227128): farnesoid X receptor [K08537]
* NR0B2 (132231473): nuclear receptor subfamily 0 group B member 2 [K08563]
* SLC27A5 (132216415): solute carrier family 27 (fatty acid transporter), member 5 [K08748; EC 6.2.1.7]
* AQP1 (132243100): aquaporin-1 [K09864]
* AQP4 (132240060): aquaporin-4 [K09866]
* AQP8 (132232681): aquaporin-8 [K09869]
* 132216464: aquaporin-9 [K09877]
* AQP9 (132236757): aquaporin-9 [K09877]
* SULT2A1 (132216656): sulfotransferase 2A1 [K11822; EC 2.8.2.14]
* SLC9A3 (132233625): solute carrier family 9 (sodium/hydrogen exchanger), member 3 [K12040]
* LDLR (132235040): low-density lipoprotein receptor [K12473]
* SLC4A4 (132218213): solute carrier family 4 (sodium bicarbonate cotransporter), member 4 [K13575]
* SLC4A2 (132242613): solute carrier family 4 (anion exchanger), member 2 [K13855]
* SLC4A5 (132213197): solute carrier family 4 (sodium bicarbonate cotransporter), member 5 [K13857]
* SCARB1 (132221810): scavenger receptor class B, member 1 [K13885]
* SLC5A1 (132221897): solute carrier family 5 (sodium/glucose cotransporter), member 1 [K14158]
* 132222150: solute carrier family 5 (sodium/glucose cotransporter), member 1 [K14158]
* SLC10A1 (132232646): solute carrier family 10 (sodium/bile acid cotransporter), member 1 [K14341]
* SLC10A2 (132228521): solute carrier family 10 (sodium/bile acid cotransporter), member 2 [K14342]
* NCEH1 (132230114): neutral cholesterol ester hydrolase 1 [K14349; EC 3.1.1.-]
* SLC51A (132230288): organic solute transporter subunit alpha [K14360]
* SLC51B (132235630): organic solute transporter subunit beta [K14361]
* CA2 (132219649): carbonic anhydrase 2 [K18245; EC 4.2.1.1]

Name of this pathway: Bile secretion - Myotis daubentonii (Daubenton's bat)
KEGG pathway mdt04976
Class: Organismal Systems > Digestive system
